Organism: Chenopodium quinoa
Source: MapMan bin assignment (PLAZA 5.0)

Genes assigned to this bin (2):
- AUR62010480
- AUR62030413

MapMan bin: RNA biosynthesis > organelle machinery > RNA polymerase activities > plastid-encoded RNA polymerase (PEP) complex > essential co-factor components > component PAP9/FSD2
Identifier: 15.6.1.2.2.9
Parent bin: RNA biosynthesis > organelle machinery > RNA polymerase activities > plastid-encoded RNA polymerase (PEP) complex > essential co-factor components
